DUMP biosynthesis in Kocuria coralli

Class: Pyrimidine metabolism. Proteins placed by automatic annotation (unreviewed entries).

Sub-pathway: dUMP from dCTP
Step 1 of 1: dCTP deaminase (dUMP-forming) (EC 3.5.4.30). Genes: dcd (FCK90_02880, A0A5J5L2X6)
  dCTP + 2 H2O = dUMP + NH4(+) + diphosphate [RHEA:19205]

Sub-pathway: dUMP from dCTP (dUTP route)
Step 2 of 2: dUTP diphosphatase (EC 3.6.1.23). Genes: dut (FCK90_12245, A0A5J5KV52)
  dUTP + H2O = dUMP + diphosphate + H(+) [RHEA:10248]
